Organism: Paraburkholderia dioscoreae. Proteins placed by automatic annotation (unreviewed entries).

Sub-pathway: thiamine phosphate from 4-amino-2-methyl-5-diphosphomethylpyrimidine and 4-methyl-5-(2-phosphoethyl)-thiazole
Step 1 of 1: thiamine phosphate synthase (EC 2.5.1.3). Genes: thiE (PDMSB3_4008, A0A5Q4ZJS3)
  4-methyl-5-(2-phosphooxyethyl)-thiazole + 4-amino-2-methyl-5-(diphosphooxymethyl)pyrimidine + H(+) = thiamine phosphate + diphosphate [RHEA:22328]
  2-[(2R,5Z)-2-carboxy-4-methylthiazol-5(2H)-ylidene]ethyl phosphate + 4-amino-2-methyl-5-(diphosphooxymethyl)pyrimidine + 2 H(+) = thiamine phosphate + CO2 + diphosphate [RHEA:47844]
  2-(2-carboxy-4-methylthiazol-5-yl)ethyl phosphate + 4-amino-2-methyl-5-(diphosphooxymethyl)pyrimidine + 2 H(+) = thiamine phosphate + CO2 + diphosphate [RHEA:47848]

Sub-pathway: thiamine diphosphate from thiamine phosphate
Step 1 of 1: thiamine-phosphate kinase (EC 2.7.4.16). Genes: thiL (PDMSB3_3818, A0A5Q4ZGL5)
  thiamine phosphate + ATP = thiamine diphosphate + ADP [RHEA:15913]

Not placed at a step:
Member: phosphomethylpyrimidine synthase (EC 4.1.99.17). Genes: thiC (PDMSB3_2980, A0A5Q4ZN30)
  5-amino-1-(5-phospho-beta-D-ribosyl)imidazole + S-adenosyl-L-methionine = 4-amino-2-methyl-5-(phosphooxymethyl)pyrimidine + CO + 5'-deoxyadenosine + formate + L-methionine + 3 H(+) [RHEA:24840]
Member: thiazole synthase (EC 2.8.1.10). Genes: thiG (PDMSB3_4009, A0A5Q4Z8J5)
  [ThiS sulfur-carrier protein]-C-terminal-Gly-aminoethanethioate + 2-iminoacetate + 1-deoxy-D-xylulose 5-phosphate = [ThiS sulfur-carrier protein]-C-terminal Gly-Gly + 2-[(2R,5Z)-2-carboxy-4-methylthiazol-5(2H)-ylidene]ethyl phosphate + 2 H2O + H(+) [RHEA:26297]
Other members. Genes: PDMSB3_0742 (A0A5Q4ZAS5), thiD (PDMSB3_2620, A0A5Q4ZMD3)

Pathway: thiamine diphosphate biosynthesis (cofactor biosynthesis) in Paraburkholderia dioscoreae.
